Pathway: Biosynthesis of enediyne antibiotics - Streptomyces microflavus
KEGG pathway sfi01059
Organism: Streptomyces microflavus (Prokaryotes > Bacteria > Actinomycetota > Streptomyces)
Projected from a reference pathway through KEGG orthologs, so not all of it need apply to this organism.
Class: Metabolism > Metabolism of terpenoids and polyketides

Reactions:
  2-Hydroxy-5-methyl-1-naphthoate => 2,7-Dihydroxy-5-methyl-1-naphthoate. 2-Hydroxy-5-methyl-1-naphthoate + 2 Reduced ferredoxin + 2 H+ + Oxygen <=> 2,7-Dihydroxy-5-methyl-1-naphthoate + 2 Oxidized ferredoxin + H2O (R10796, EC 1.14.15.31). Catalysed by 2-hydroxy-5-methyl-1-naphthoate 7-hydroxylase: SFUL_6410, SFUL_4231.
  (S)-beta-Tyrosyl-[pcp] => (S)-3-Chloro-beta-tyrosyl-[pcp]. (S)-beta-Tyrosyl-[pcp] + FADH2 + Cl- + Oxygen + H+ <=> (S)-3-Chloro-beta-tyrosyl-[pcp] + FAD + 2 H2O (R11368, EC 1.14.19.-). Catalysed by flavin reductase: SFUL_4665.
  (R)-2-Aza-beta-tyrosyl-[pcp] => (R)-2-Aza-3-chloro-beta-tyrosyl-[pcp]. (R)-2-Aza-beta-tyrosyl-[pcp] + FADH2 + Cl- + Oxygen + H+ <=> (R)-2-Aza-3-chloro-beta-tyrosyl-[pcp] + FAD + 2 H2O (R11393, EC 1.14.19.-). Catalysed by flavin reductase: SFUL_4665.
  NDP-2-amino-4-oxo-2,6-dideoxy-D-galactose <=> NDP-2-amino-2,6-dideoxy-D-galactose (R11433). Catalysed by NDP-hexose 4-ketoreductase: SFUL_4986.
